Protoporphyrin-IX biosynthesis in Nitrosospira lacus

Class: Porphyrin-containing compound metabolism. Proteins placed by automatic annotation (unreviewed entries).

Sub-pathway: 5-aminolevulinate from L-glutamyl-tRNA(Glu)
Step 1 of 2: glutamyl-tRNA reductase (EC 1.2.1.70). Genes: hemA (EBAPG3_003210, A0A1W6SM28)
  (S)-4-amino-5-oxopentanoate + tRNA(Glu) + NADP(+) = L-glutamyl-tRNA(Glu) + NADPH + H(+) [RHEA:12344]
Step 2 of 2: glutamate-1-semialdehyde 2,1-aminomutase (EC 5.4.3.8). Genes: hemL (EBAPG3_003275, A0A1W6SM32)
  (S)-4-amino-5-oxopentanoate = 5-aminolevulinate [RHEA:14265]

Sub-pathway: coproporphyrinogen-III from 5-aminolevulinate
Step 1 of 4: porphobilinogen synthase (EC 4.2.1.24). Genes: EBAPG3_013405 (A0A1W6STN6)
  2 5-aminolevulinate = porphobilinogen + 2 H2O + H(+) [RHEA:24064]
Step 2 of 4: hydroxymethylbilane synthase (EC 2.5.1.61). Genes: hemC (EBAPG3_002965, A0A1W6SLX9)
  4 porphobilinogen + H2O = hydroxymethylbilane + 4 NH4(+) [RHEA:13185]
Step 3 of 4: uroporphyrinogen-III synthase (EC 4.2.1.75). Genes: EBAPG3_002970 (A0A1W6SLZ4)
  hydroxymethylbilane = uroporphyrinogen III + H2O [RHEA:18965]
Step 4 of 4: uroporphyrinogen decarboxylase (EC 4.1.1.37). Genes: hemE (EBAPG3_005690, A0A1W6SNG0)
  uroporphyrinogen III + 4 H(+) = coproporphyrinogen III + 4 CO2 [RHEA:19865]

Sub-pathway: protoporphyrinogen-IX from coproporphyrinogen-III (O2 route)
Step 1 of 1: coproporphyrinogen oxidase (EC 1.3.3.3). Genes: hemF (EBAPG3_002085, A0A1W6SLI3)
  coproporphyrinogen III + O2 + 2 H(+) = protoporphyrinogen IX + 2 CO2 + 2 H2O [RHEA:18257]

Sub-pathway: protoporphyrin-IX from protoporphyrinogen-IX
Step 1 of 1. Genes: EBAPG3_005675 (A0A1W6SN97)
  protoporphyrinogen IX + 3 A = protoporphyrin IX + 3 AH2 [RHEA:62000]
